Thymidylate biosynthesis in Mycoplasmoides pneumoniae M129 ATCC 29342

Genome GCF_000027345.1 (Mycoplasmota); 2 of 7 orthologous groups present.

- ThyA, Thymidylate synthase (COG0207; EC 2.1.1.45): MPN_RS01800 (WP_010874676.1, 287 aa)
  dUMP + (6R)-5,10-methylene-5,6,7,8-tetrahydrofolate = 7,8-dihydrofolate + dTMP
- Tmk, Thymidylate kinase (COG0125; EC 2.7.4.9): MPN_RS00030 (WP_010874363.1, 210 aa)
  dTMP + ATP = dTDP + ADP
Not found in this genome: NrdD (COG1328), Dcd (COG0717), Dut (COG0756), Dut2 (COG4508), ThyX (COG1351)
